# Amino acid metabolism > biosynthesis > glutamate family > histidine > histidinol dehydrogenase

Organism: Arabidopsis thaliana
Source: MapMan bin assignment (Mercator4 X4, Ensembl Plants 39)

Genes assigned to this bin (1):
- HDH (histidinol dehydrogenase)

Identifier: 4.1.1.2.9
Parent bin: Amino acid metabolism > biosynthesis > glutamate family > histidine
